Tricarboxylic acid cycle in Alkalibacterium thalassium

Class: Carbohydrate metabolism. Proteins placed by automatic annotation (unreviewed entries).

Sub-pathway: (S)-malate from fumarate
Step 1 of 1: fumarate hydratase (EC 4.2.1.2). Genes: fumC (SAMN04488098_100739, A0A1G8XPC2)
  (S)-malate = fumarate + H2O [RHEA:12460]
